Transport, Outer Membrane in Pannonibacter phragmitetus 31801
Subsystem of EMBL GEMs Pannonibacter phragmitetus 31801, a genome-scale metabolic model of Pannonibacter phragmitetus 31801. It holds 28 reactions and 9 genes.
The model file names no subsystems; reactions are grouped by the subsystem or pathway that their identifiers have in BiGG, VMH, KEGG or MetaCyc, so a group may be only a fragment of its pathway.

1. 3,4DHBZt2 (3_4DHBZt2)
   3,4-Dihydroxybenzoate [extracellular space] ⇌ 3,4-Dihydroxybenzoate [periplasm]

2. DHCINM transport via diffusion  extracellular to periplasm (34DHCINMtex)
   3,4-Dihydroxy-trans-cinnamate [extracellular space] ⇌ 3,4-Dihydroxy-trans-cinnamate [periplasm]

3. 4-hydroxybenzaldehyde transport via diffusion (extracellular to periplasm) (4HBALDtex)
   4-Hydroxybenzaldehyde [extracellular space] ⇌ 4-Hydroxybenzaldehyde [periplasm]
   Genes: WP_050472382.1 or WP_058901034.1

4. 4-Hydroxybenzoate transport (extracellular) (4HBZtex)
   4-Hydroxybenzoate [extracellular space] ⇌ 4-Hydroxybenzoate [periplasm]
   Genes: WP_050472382.1 or WP_058901034.1

5. Arsenate transporter (extracellular to periplasm) (ASO4tex)
   Arsenate [extracellular space] ⇌ Arsenate [periplasm]
   Genes: WP_050472382.1 or WP_058901034.1

6. Butanol transport via diffusion (extracellular to periplasm) (BTOHtex)
   Butanol [extracellular space] ⇌ Butanol [periplasm]
   Genes: WP_050472382.1 or WP_058901034.1

7. Benzyl alcohol transport via diffusion (extraorganism to periplasm) (BZALCtex)
   Benzyl alcohol [periplasm] ⇌ Benzyl alcohol [extracellular space]
   Genes: WP_050472382.1 or WP_058901034.1

8. Cromate transport via diffusion (extracellular to periplasm) (CRO4tex)
   Chromate [extracellular space] ⇌ Chromate [periplasm]
   Genes: WP_050472382.1 or WP_058901034.1

9. Fatty acid (dodecanoate) transport via facilitated irreversible diffusion (extracellular to periplasm) (DDCAtexi)
   Dodecanoate (n-C12:0) [extracellular space] → Dodecanoate (n-C12:0) [periplasm]
   Genes: WP_058899403.1

10. Fe-enterobactin transport via ton system (extracellular) (FEENTERtonex)
   Fe-enterobactin [extracellular space] + H+ [periplasm] → H+ [cytosol] + Fe-enterobactin [periplasm]

11. Ferulate transport via diffusion  extracellular to periplasm (FERtex)
   Ferulate [extracellular space] ⇌ Ferulate [periplasm]

12. Guanine transport via diffusion (extracellular to periplasm) (GUAtex)
   Guanine [extracellular space] ⇌ Guanine [periplasm]
   Genes: WP_050472382.1 or WP_058901034.1

13. Hexadecanoate transport via facilitated irreversible diffusion (extracellular to periplasm) (HDCAtexi)
   Hexadecanoate (n-C16:0) [extracellular space] → Hexadecanoate (n-C16:0) [periplasm]
   Genes: WP_058899403.1

14. Hexadecenoate transport via facilitated irreversible diffusion (extracellular to periplasm) (HDCEAtexi)
   Hexadecenoate (n-C16:1) [extracellular space] → Hexadecenoate (n-C16:1) [periplasm]
   Genes: WP_058899403.1

15. 4-hydroxyphenylacetate transport via diffusion (extracellular to periplasm) (HPAtex)
   4-Hydroxyphenylacetate [extracellular space] ⇌ 4-Hydroxyphenylacetate [periplasm]
   Genes: WP_058898677.1 or WP_058899969.1

16. Isobutyrate transport via diffusion (extracellular to periplasm) (IBTtex)
   Isobutyrate [extracellular space] ⇌ Isobutyrate [periplasm]
   Genes: WP_050472382.1 or WP_058901034.1

17. KDO(2)-lipid IV A transport via vector (periplasm to extracellular) (K2L4Atex)
   KDO(2)-lipid IV(A) [periplasm] → KDO(2)-lipid IV(A) [extracellular space]

18. Octadecanoate transport via facilitated irreversible diffusion (extracellular to periplasm) (OCDCAtexi)
   Octadecanoate (n-C18:0) [extracellular space] → Octadecanoate (n-C18:0) [periplasm]
   Genes: WP_058899403.1

19. Octadecenoate (n-C18:1) transport via facilitated irreversible diffusion (extracellular to periplasm) (OCDCEAtexi)
   Octadecenoate (n-C18:1) [extracellular space] → Octadecenoate (n-C18:1) [periplasm]
   Genes: WP_058899403.1

20. Oxalate:Formate antiporter (extracellular to periplasm) (OXFOtex)
   Oxalate [extracellular space] ⇌ Oxalate [periplasm]
   Genes: WP_050472382.1 or WP_058901034.1

21. Salmochelin S4 Fe III transport via ton system extracellular (SALCHS4FEtonex)
   H+ [periplasm] + Salmochelin-S4-Fe-III [extracellular space] → H+ [cytosol] + Salmochelin-S4-Fe-III [periplasm]

22. Toluene  outer membrane porin transport (TOLtex)
   Toluene [extracellular space] ⇌ Toluene [periplasm]
   Genes: WP_050472382.1 or WP_058901034.1

23. Tetradecanoate transport via facilitated irreversible diffusion (extracellular to periplasm) (TTDCAtexi)
   Tetradecanoate (n-C14:0) [extracellular space] → Tetradecanoate (n-C14:0) [periplasm]
   Genes: WP_058899403.1

24. Tetradecenoate transport via facilitated irreversible diffusion (extracellular to periplasm) (TTDCEAtexi)
   Tetradecenoate (n-C14:1) [extracellular space] → Tetradecenoate (n-C14:1) [periplasm]
   Genes: WP_058899403.1

25. Novobiocin transport via diffusion (extracellular to periplasm) (NOVBCNtex)
   Novobiocin [extracellular space] ⇌ Novobiocin [periplasm]
   Genes: none (spontaneous)

26. Novobiocin transport via TolC system (NOVBCNtpp)
   H+ [periplasm] + Novobiocin [periplasm] → H+ [cytosol] + Novobiocin [extracellular space]
   Genes: (WP_058898059.1 and WP_058900175.1 and WP_058901133.1) or (WP_058900175.1 and WP_058901133.1 and WP_082676189.1)

27. Rifampin transport via diffusion (extracellular to periplasm) (RFAMPtex)
   Rifampin [extracellular space] ⇌ Rifampin [periplasm]
   Genes: none (spontaneous)

28. Rifampin transport via TolC system (RFAMPtpp)
   H+ [periplasm] + Rifampin [periplasm] → H+ [cytosol] + Rifampin [extracellular space]
   Genes: (WP_058898059.1 and WP_058900175.1 and WP_058901133.1) or (WP_058900175.1 and WP_058901133.1 and WP_082676189.1)